Pathway: Phenylalanine metabolism - Trichomonas vaginalis
KEGG pathway tva00360
Organism: Trichomonas vaginalis (Eukaryotes > Protists > Metamonada > Trichomonads)
Genes are placed on KEGG's reference pathway by orthology. The organism may not use every step.
Class: Metabolism > Amino acid metabolism

Reactions:
(3S)-3-Hydroxyadipyl-CoA => 3-Oxoadipyl-CoA. (3S)-3-Hydroxyadipyl-CoA + NAD+ <=> 3-Oxoadipyl-CoA + NADH + H+ (R06941, EC 1.1.1.157). Catalysed by 3-hydroxybutyryl-CoA dehydrogenase: TVAG_2v0933880.
Phenylpyruvate <=> L-Phenylalanine. L-Phenylalanine + 2-Oxoglutarate <=> Phenylpyruvate + L-Glutamate (R00694, EC 2.6.1.1). Catalysed by aspartate aminotransferase: TVAG_2v0913960, TVAG_2v0858530; aspartate aminotransferase, mitochondrial: TVAG_2v0013850, TVAG_2v0671460.
Phenylpyruvate <=> 2-Hydroxy-3-phenylpropenoate (R01378, EC 5.3.2.1). Catalysed by phenylpyruvate tautomerase: TVAG_2v0683450.
